UMP biosynthesis via salvage pathway in Lujinxingia vulgaris

Class: Pyrimidine metabolism. Proteins placed by automatic annotation (unreviewed entries).

Sub-pathway: UMP from uracil
Step 1 of 1: uracil phosphoribosyltransferase (EC 2.4.2.9). Genes: upp (FRC98_19940, A0A5C6X4F4)
  UMP + diphosphate = 5-phospho-alpha-D-ribose 1-diphosphate + uracil [RHEA:13017]

Sub-pathway: UMP from uridine
Step 1 of 1: uridine/cytidine kinase (EC 2.7.1.48). Genes: udk (FRC98_09105, A0A5C6XJN6)
  uridine + ATP = UMP + ADP + H(+) [RHEA:16825]
  cytidine + ATP = CMP + ADP + H(+) [RHEA:24674]
